Organism: Durio zibethinus
Source: MapMan bin assignment (PLAZA 5.0)

Genes assigned to this bin (6):
Duzib150G1691, Duzib160G0079, Duzib168G0260, Duzib187G1926, Duzib192G0222, Duzib235G0668

MapMan bin: Chromatin organisation > DNA methylation > cytosine methylation reader activities > methylation reader (MBD10-11)
Identifier: 12.5.4.3
Parent bin: Chromatin organisation > DNA methylation > cytosine methylation reader activities
